Amino acid metabolism > degradation > lysine
Marchantia polymorpha, MapMan bin assignment (PLAZA 5.0)

Identifier: 4.2.4
Parent bin: Amino acid metabolism > degradation
Child terms with annotated genes: Amino acid metabolism > degradation > lysine > bifunctional lysine ketoglutarate reductase and saccharopine dehydrogenase (1); Amino acid metabolism > degradation > lysine > piperideine-6-carboxylate dehydrogenase (1); Amino acid metabolism > degradation > lysine > D-2-hydroxyglutarate synthase (1); Amino acid metabolism > degradation > lysine > D-2-hydroxyglutarate dehydrogenase (1)

Amino acid metabolism > degradation > lysine > bifunctional lysine ketoglutarate reductase and saccharopine dehydrogenase (1):
Mapoly0072s0092

Amino acid metabolism > degradation > lysine > piperideine-6-carboxylate dehydrogenase (1):
Mapoly0118s0026

Amino acid metabolism > degradation > lysine > D-2-hydroxyglutarate synthase (1):
Mapoly0004s0239

Amino acid metabolism > degradation > lysine > D-2-hydroxyglutarate dehydrogenase (1):
Mapoly0113s0062
